XMP biosynthesis via de novo pathway in Kryptolebias marmoratus

Class: Purine metabolism. Proteins placed by automatic annotation (unreviewed entries).

Sub-pathway: XMP from IMP
Step 1 of 1: IMP dehydrogenase (EC 1.1.1.205). Genes: IMPDH (A0A3Q2ZIG8)
  IMP + NAD(+) + H2O = XMP + NADH + H(+) [RHEA:11708]
